Organism: Candidatus Pristimantibacillus lignocellulolyticus, genome GCA_023639215.1 (Bacilli); 1 of 2 orthologous groups of one pathway present.

- AsnB, Asparagine synthetase B (glutamine-hydrolyzing) (COG0367; EC 6.3.5.4): NAG76_13500 (URN96839.1, 614 aa)
  L-aspartate + L-glutamine + ATP + H2O = L-asparagine + L-glutamate + AMP + diphosphate + H(+)
Not found in this genome: AsnA (COG2502)

Pathway or system: Asparagine biosynthesis.
